Glucosinolate biosynthesis in Phaeosphaeria nodorum (strain SN15 / ATCC MYA-4574 / FGSC 10173)
Subsystem of Path2Models BMID000000140937, a genome-scale metabolic model of Phaeosphaeria nodorum (strain SN15 / ATCC MYA-4574 / FGSC 10173). It holds 3 reactions and 4 genes.
The model assigns no subsystems; reactions are grouped by the KEGG pathway of their KEGG reaction, so a group may be only a fragment of its pathway. Arrows are two-way because the pipeline did not curate directions.

1. L-Valine:2-oxoglutarate aminotransferase (MNXR32586_i), EC 2.6.1.42, 2.6.1.6
   3-methyl-2-oxobutanoate + L-glutamate ⇌ L-valine zwitterion + 2-oxoglutarate  (intracellular)
   Genes: SNOG_03655 or SNOG_05108 or SNOG_06787 or SNOG_09093

2. L-Isoleucine:2-oxoglutarate aminotransferase (MNXR31743_i), EC 2.6.1.42, 2.6.1.67
   2-oxoglutarate + L-isoleucine zwitterion ⇌ (S)-3-methyl-2-oxovalerate + L-glutamate  (intracellular)
   Genes: SNOG_03655 or SNOG_05108 or SNOG_06787 or SNOG_09093

3. L-Leucine:2-oxoglutarate aminotransferase (MNXR31792_i), EC 2.6.1.42, 2.6.1.6, 2.6.1.67
   4-methyl-2-oxopentanoate + L-glutamate ⇌ L-leucine zwitterion + 2-oxoglutarate  (intracellular)
   Genes: SNOG_03655 or SNOG_05108 or SNOG_06787 or SNOG_09093